Organism: Arabidopsis thaliana
Source: PlantRegMap
Method: promoter scan with the factor's binding motif, no further support

Genes with the motif in their promoter (675):
AT5G40620, AT2G07738, DCP1, LSU1, AT1G07615, AT3G57630, AT2G09388, AT5G14860, AT1G51172, AT5G44450, AT2G31945, AT4G26555, GAUT10, AT1G36070, AT4G04221, RPL18, AT3G13780, AT4G19270, PAO5, AT4G29550, AT5G42635, AT1G44542, EIF3G2, PABN1, AT4G38550,
AT1G77880, SPHK2, AT5G54000, AT1G01970, AT4G22120, AGP17, AFR, HKL3, SDN3, AT4G06583, AT1G65080, AT1G16025, AT1G20410, AGC1.5, AT2G32170, AT1G52710, TOM20-2, AT1G12230, ENODL19, LRB1, AT5G05910, AT4G19820, AT4G38940, AT1G55535, NIR1,
AT1G02350, AT4G40065, AT3G22940, AT2G40560, AT2G17630, LCD1, SDN2, AT3G28193, AT3G14595, AT5G27950, GB2, AT1G19160, AT1G45165, AT1G32290, AT3G28321, AAS, AT1G55220, AT3G25805, PIA1, AT1G43770, AT2G04870, SWAP70, EDA10, AT3G51270, GLIP6,
ProT3, LOJ, CHR38, AT4G14730, AT3G12685, AT5G38130, BAM5, AT5G02385, AT3G09050, AT5G30495, AT2G44175, AT1G23465, TTL, AT1G33790, AT2G15830, AT5G22680, CHX3, AT5G65610, AT2G07692, AT1G27400, AT1G66630, AT3G05760, AT4G10800, AT3G14480, AT4G06688,
AT1G76020, AT2G15450, AT4G12740, ELP6, AT1G74330, AT1G02190, MIR394a, AT4G19130, ChlAKR, AT5G01280, AT1G53080, AT5G02220, DYL1, BUB3.2, AT5G46170, AT3G44091, EMB2762, PPR336, AT5G63820, CINV1, MIR157d, NRT1.5, AT5G18740, AT1G73860, NPSN13,
AT1G51580, TRFL5, AT1G36095, ABCE1, VAMP721, AT5G37750, AT2G24280, AT2G27720, AT3G32896, MRPL11, AT5G62950, AT5G62330, AT2G23390, WTF1, AT5G22170, AT2G12880, ATPUP13, AT3G08740, AT1G21160, AT3G56730, AT2G21930, AT3G12340, SARD1, AT3G45770, AT2G04340,
CRSH, AtRZ-1b, ACP5, AT1G17615, AT4G01040, AT1G13650, AT2G17670, AT1G14780, OXA1, DEAR3, AT3G28320, AT5G22690, AT1G08050, AT1G28410, NUC-L2, AT2G40450, PAP15, AT2G06000, AT5G22730, AT1G33840, AT3G44755, AT5G15220, AT4G24370, EIP9, AT1G24735,
CBF1, AT3G11930, AT5G56910, PP2-A4, AT1G14230, AT1G80745, AT5G55580, AT2G13960, AT2G15460, AT5G64950, AT5G51610, COV1, SELT, AT1G15530, AT1G24140, AT1G73550, AT4G28260, AT2G39975, AT3G25460, AT3G44620, AT1G43810, AT1G34160, AT5G47340, AT2G12461, AT5G35890,
AT3G18120, RPB5C, AT1G79540, AT2G47115, PTB1, AT3G26930, AT3G13430, RR14, LAZ1, AlaAT1, NHL22, AT5G14011, AT1G18680, AT3G01705, AT3G30456, AKRP, AT2G21040, AT1G48230, AT3G50190, AT5G52070, AT2G17020, AT5G40590, MRL1, AT5G04710, AT4G25300,
AT4G16100, AT1G44080, AT3G05570, AT3G07350, AT5G61490, VDAC1, AT1G64583, AT1G11740, YLS8, AT3G11591, AT5G02530, AT1G74400, AT5G41450, AT3G47341, CYP86A4, NF-YC7, AT2G01008, VAB1, AT1G20420, MLO3, PDIL1-5, AT1G02405, SR30, AT3G23660, AT4G11870,
AT2G16020, AT3G20430, AT2G37950, AT5G64180, AT2G37980, GID1B, SYP42, AT2G42920, SWP, AT1G32260, AT1G54860, AT2G41178, ATHSRP54A, ATS, AT5G03944, AT1G29355, AT3G17130, AT2G16019, AT5G06050, ARP6, AT1G21680, AT5G47660, AT5G50830, AT1G55030, AT5G04030,
AT1G34020, AT1G72130, BARD1, EMB2421, AT4G21300, AT3G18230, AT1G01448, ACX2, AT5G15040, AT1G37162, AT1G51823, MIR156h, AT2G05645, AT3G17720, AT1G67328, TCP9, ERF53, AT1G73650, AT5G43670, AT3G11165, AT3G43583, AT5G57565, GRP23, AT1G65032, AT3G26920,
AT1G59453, AT2G45930, AT1G80610, AT3G50140, AT1G62422, AT5G64170, AT5G16990, MEF8, CYP96A9, MEE12, AT3G56510, AT5G65615, AT1G34010, AT4G07950, PAP24, AT1G54260, RPL27AB, DRM2, AT2G35970, AT5G43245, AT5G13560, AT3G27906, AT2G15470, AT3G14330, AT2G42650,
AT1G73750, NAR1, AT5G37440, PRMT11, AT4G12005, AT3G11640, ATMG00860, AT1G16650, UDG4, AT3G15720, AT4G30600, G6PD5, ZR3, AT1G19460, EULS3, SPL10, AT1G11125, AT3G30220, AT1G07830, AT4G12540, NIMIN-2, AT5G40540, AT5G09540, PEX10, AT1G01350,
AT1G71850, AT4G31875, AT3G45030, AT3G51180, AT5G52380, B120, AT2G17030, IMB1, AT3G21330, MEE50, AT1G65070, AT2G01310, MYB4R1, AT3G09620, AT4G38545, MAA3, AT4G24380, AT2G05752, AT4G02940, AT4G24440, AT1G36675, GA3OX4, SIR, AT1G06002, AT5G24990,
AT1G73602, LRX3, AT1G07820, AT3G58210, OTP43, AT3G50250, AT5G56260, AT2G04865, ERF10, AT1G51310, ARI10, AT3G12430, AT4G17910, AT3G10330, AT5G27730, AT4G10845, AT3G04854, AT5G48760, AT3G61540, SWEET9, AT4G38350, AT1G50740, AT3G19630, ATX1, PHR1,
AT5G44010, CIPK7, AT3G04330, AT1G34110, WPP1, EGL3, AT5G22160, AT5G63380, AT1G01910, LCV2, AT5G01200, AT3G60897, XXT4, AT1G71940, AT3G09505, AT2G37110, PDE320, AT5G36780, AT3G59640, CW7, AT1G03720, AT1G56130, AT4G14820, AT1G21320, AT1G02180,
KIWI, AT3G56270, NP2, LSF1, HDA9, AT2G41760, NAGS1, AT1G55000, AT1G31790, AT5G36690, AT1G11390, NF-YB11, AT1G63540, AT2G07363, BPC3, ty2, AT1G79915, AT1G70581, J20, GH9B18, FIS1B, AT2G15630, AT5G17000, AT4G10550, AT1G06630,
GATL2, RRP4, FOLT1, CYP97A3, ADK1, AT3G09750, AT3G14340, AT3G01630, AT3G50685, AT3G53370, MCCA, AT1G48950, AT2G39260, AT2G44640, AT2G07795, AT1G35610, AT2G13422, AT2G17043, TTN5, AT4G29548, AT5G01910, AT3G08610, DES1, AT3G45470, AT1G34150,
AT1G20270, CRY2, emb2444, AT2G39270, AT4G03630, NF-YA4, AT3G56670, ELI3-2, JAR1, AT2G46190, SBP3, AT1G51370, AT3G19970, FAD7, AT4G29410, AT1G80720, AT5G25550, AT3G02065, AT3G51265, AT2G36815, SDG37, AT3G45880, AT1G78840, AT3G12502, AT1G73710,
AT2G10608, AT1G53780, AT5G19025, AT1G74390, AT1G01920, AT2G11462, AT1G10530, AT3G14395, AT4G02200, HPR3, SMO1-2, SAUR21, AT4G18650, AT1G21560, AT4G31980, DBR1, CLE14, AT2G19940, AT3G23950, AT5G01070, AT5G35830, CRF8, AT4G25290, CNGC10, AT5G60030,
AT1G56085, AT5G23520, AGL26, AT1G18485, NRAMP2, AT4G36580, AT3G49645, AT4G09587, AT2G47340, AT1G21380, AT5G54210, AT5G23850, AT4G04360, AT4G24350, RCY1, AT2G20805, EXO84B, AT1G31760, NAC082, AT5G64400, AT4G29415, AT5G06330, AT3G06340, AT1G49250, AT5G22340,
AT1G71528, AT3G10590, AT3G08820, AT1G55380, EYE, FOP1, GLT1, UBP20, AT1G66250, AT2G13440, AT3G25470, AT4G39580, AT1G15420, AT4G16215, AT1G63280, AT5G65120, AT1G11710, AT4G03030, AT2G39020, SBT3.5, AT1G48580, MEI1, GC4, ASN1, SPT16,
ATMG01300, CXE13, OPR2, AT4G32580, AT5G44585, AT3G02710, AT1G32225, AT5G03350, AT3G47830, AT4G03620, AT5G63370, AT5G10890, GSTU13, AT5G62060, AT1G52720, AT4G22510, AT5G25560, AT1G02410, RPA1A, AT2G14692, AT3G07790, AT1G54870, AT4G34840, AT5G03100, AT2G32000,
SEX4, AT2G40095, AT3G44784, AT1G65950, GDAP1, RIE1, AT1G06750, AT3G26147, AT1G51820, AT3G20710, VPS20.2, AT5G43403, AT4G04223, AT4G03830, AT2G36580, RPL24, AT3G11825, AT4G01280, AT1G53785, AT3G61715, UCNL, AT3G23970, MAP1D, AT3G13230, AT1G69430,
NDB4, AT1G36150, AT5G43410, AT2G30560, NUDT24, HEMC, AT3G05755, AUG2, TBL1, AT3G09040, AT1G59885, AT5G12270, CDC48C, AT4G27050, AT2G07521, AT5G65609, AT2G36600, MIR849, AT2G26135, STN8, AT2G02061, AT5G40520, RMA3, SAMBA, AT1G23280,
FRI, AT2G14255, AT3G52765, AT4G08310, AT2G27480, ACAT2, AT3G13229, AT3G18620, GAPC1, AT5G56900, LARP6c, AT3G44430, AT3G42385, AT5G60270, AT5G40530, AT3G17430, eIFiso4G2, AT5G19570, AT2G22340, AT2G14247, AT1G43580, PRP1, ATP-PRT1, RLP48, Cand3

Regulon: AT1G19210 targets
Family: ERF
Product: Integrase-type DNA-binding superfamily protein
